A KEGG organism pathway
Organism: Tenacibaculum tangerinum (Prokaryotes > Bacteria > Bacteroidota > Tenacibaculum)
Genes are placed on KEGG's reference pathway by orthology. The organism may not use every step.
Only part of this genome's gene assignments is listed here.

Reaction sequence 1
1. D-Glucose 1-phosphate => dTDP-glucose. dTTP + D-Glucose 1-phosphate <=> Diphosphate + dTDP-glucose (R02328, EC 2.7.7.24). Catalysed by glucose-1-phosphate thymidylyltransferase: rfbA (P8625_07500), P8625_10395.
2. dTDP-glucose => dTDP-4-oxo-6-deoxy-D-glucose. dTDP-glucose <=> dTDP-4-oxo-6-deoxy-D-glucose + H2O (R06513, EC 4.2.1.46). Catalysed by dTDP-glucose 4,6-dehydratase: rfbB (P8625_07490).
3. dTDP-4-oxo-6-deoxy-D-glucose <=> dTDP-4-dehydro-beta-L-rhamnose (R06514, EC 5.1.3.13). Catalysed by dTDP-4-dehydrorhamnose 3,5-epimerase: rfbC (P8625_07495).
4. dTDP-4-dehydro-beta-L-rhamnose => dTDP-L-rhamnose. dTDP-L-rhamnose + NADP+ <=> dTDP-4-dehydro-beta-L-rhamnose + NADPH + H+ (R02777, EC 1.1.1.133). Catalysed by dTDP-4-dehydrorhamnose reductase: rfbD (P8625_06780).

Further reactions
* D-Glucose 1-phosphate <=> D-Glucose 6-phosphate (R08639, EC 5.4.2.2). Catalysed by phosphoglucomutase: P8625_01460.

The pathway described above: Streptomycin biosynthesis - Tenacibaculum tangerinum
KEGG pathway ttg00521
Class: Metabolism > Biosynthesis of other secondary metabolites

Modules complete in this genome
* dTDP-L-Rha biosynthesis, Glc-1P => dTDP-L-Rha (M00793)
